Amino acid metabolism > biosynthesis > glutamate family > histidine > phosphoribosyl-formimino-AICAR-phosphate isomerase
Erigeron canadensis, MapMan bin assignment (PLAZA 5.0)

Identifier: 4.1.1.2.4
Parent bin: Amino acid metabolism > biosynthesis > glutamate family > histidine

Genes assigned to this bin (2):
- ECA248G0038
- ECA233G4866
